Pyridoxine 5'-phosphate biosynthesis in Chitinivibrio alkaliphilus ACht1

Class: Cofactor biosynthesis. Proteins placed by automatic annotation (unreviewed entries).

Sub-pathway: pyridoxine 5'-phosphate from D-erythrose 4-phosphate
Step 3 of 5: phosphoserine transaminase (EC 2.6.1.52). Genes: serC (CALK_0666, U7DBF0)
  4-(phosphooxy)-L-threonine + 2-oxoglutarate = (R)-3-hydroxy-2-oxo-4-phosphooxybutanoate + L-glutamate [RHEA:16573]
  O-phospho-L-serine + 2-oxoglutarate = 3-phosphooxypyruvate + L-glutamate [RHEA:14329]
Step 5 of 5: pyridoxine 5'-phosphate synthase (EC 2.6.99.2). Genes: pdxJ (CALK_0586, U7D7A4)
  3-amino-2-oxopropyl phosphate + 1-deoxy-D-xylulose 5-phosphate = pyridoxine 5'-phosphate + phosphate + 2 H2O + H(+) [RHEA:15265]
